# Cell cycle > mitosis and meiosis > sister chromatid separation > cohesin establishment

Organism: Cyanidioschyzon merolae
Source: MapMan bin assignment (Mercator4 X4, Ensembl Plants 39)

Cell cycle > mitosis and meiosis > sister chromatid separation > cohesin establishment > CTF7 N-acetyltransferase cohesin cofactor (1):
CYME_CMT193C

Identifier: 13.3.5.3
Parent bin: Cell cycle > mitosis and meiosis > sister chromatid separation
Child terms with annotated genes: Cell cycle > mitosis and meiosis > sister chromatid separation > cohesin establishment > CTF7 N-acetyltransferase cohesin cofactor (1)
